A KEGG organism pathway
Organism: Lentilactobacillus parabuchneri (Prokaryotes > Bacteria > Bacilli > Lentilactobacillus)
Derived from the reference map by orthology, which does not show that the pathway is active here.

## Reaction sequence 1
1. Acetyl-CoA <=> Acetyl phosphate. Acetyl-CoA + Orthophosphate <=> CoA + Acetyl phosphate (R00230, EC 2.3.1.8). Catalysed by phosphate acetyltransferase: FAM21731_02069.
2. Acetyl phosphate <=> Acetate. ATP + Acetate <=> ADP + Acetyl phosphate (R00315, EC 2.7.2.1). Catalysed by acetate kinase: FAM21731_02512, FAM21731_01304.

## Further reactions
Acetyl-CoA => Malonyl-CoA. ATP + Acetyl-CoA + HCO3- <=> ADP + Orthophosphate + Malonyl-CoA (R00742, EC 6.4.1.2). Catalysed by acetyl-CoA carboxylase, biotin carboxylase subunit: FAM21731_01767; acetyl-CoA carboxylase carboxyl transferase subunit alpha: FAM21731_01769; acetyl-CoA carboxylase carboxyl transferase subunit beta: FAM21731_01768; acetyl-CoA carboxylase biotin carboxyl carrier protein: FAM21731_01765.
Fumarate <=> (S)-Malate. (S)-Malate <=> Fumarate + H2O (R01082, EC 4.2.1.2). Catalysed by fumarate hydratase, class II: FAM21731_01126.
Acetoacetyl-CoA => Acetyl-CoA. 2 Acetyl-CoA <=> CoA + Acetoacetyl-CoA (R00238, EC 2.3.1.9). Catalysed by acetyl-CoA C-acetyltransferase: FAM21731_01216.
Pyruvate => Phosphoenolpyruvate. ATP + Pyruvate + Orthophosphate <=> AMP + Phosphoenolpyruvate + Diphosphate (R00206, EC 2.7.9.1). Catalysed by pyruvate, orthophosphate dikinase: FAM21731_01546.
Phosphoenolpyruvate => Oxaloacetate. Orthophosphate + Oxaloacetate <=> H2O + Phosphoenolpyruvate + CO2 (R00345, EC 4.1.1.31). Catalysed by phosphoenolpyruvate carboxylase: FAM21731_00072.
Formate + Tetrahydrofolate => 10-Formyltetrahydrofolate. Tetrahydrofolate + Formate + ATP <=> ADP + Orthophosphate + 10-Formyltetrahydrofolate (R00943, EC 6.3.4.3). Catalysed by formate--tetrahydrofolate ligase: FAM21731_02379.
10-Formyltetrahydrofolate => 5,10-Methenyltetrahydrofolate. 5,10-Methenyltetrahydrofolate + H2O <=> 10-Formyltetrahydrofolate + H+ (R01655, EC 3.5.4.9). Catalysed by methylenetetrahydrofolate dehydrogenase (NADP+) / methenyltetrahydrofolate cyclohydrolase: FAM21731_02314.
5,10-Methenyltetrahydrofolate => 5,10-Methylenetetrahydrofolate. 5,10-Methylenetetrahydrofolate + NADP+ <=> 5,10-Methenyltetrahydrofolate + NADPH (R01220, EC 1.5.1.5). Catalysed by methylenetetrahydrofolate dehydrogenase (NADP+) / methenyltetrahydrofolate cyclohydrolase: FAM21731_02314.
5,10-Methylenetetrahydrofolate => 5-Methyltetrahydrofolate. 5-Methyltetrahydrofolate + NAD+ <=> 5,10-Methylenetetrahydrofolate + NADH + H+ (R07168, EC 1.5.1.54). Catalysed by methylenetetrahydrofolate reductase (NADH): FAM21731_00637.

The pathway described above: Carbon fixation pathways in prokaryotes - Lentilactobacillus parabuchneri
KEGG pathway lpar00720
Class: Metabolism > Energy metabolism

## Modules complete in this genome
Phosphate acetyltransferase-acetate kinase pathway, acetyl-CoA => acetate (M00579)
